Pathway: Galactose metabolism - Luteibacter sp. E-22
KEGG pathway luz00052
Organism: Luteibacter sp. E-22 (Prokaryotes > Bacteria > other Gammaproteobacteria > Luteibacter)
Projected from a reference pathway through KEGG orthologs, so not all of it need apply to this organism.
Only part of this genome's gene assignments is listed here.
Class: Metabolism > Carbohydrate metabolism

[Reactions]
* UDP-alpha-D-galactose <=> UDP-glucose. UDP-glucose <=> UDP-alpha-D-galactose (R00291, EC 5.1.3.2). Catalysed by UDP-glucose 4-epimerase: galE (ACN9M2_09640), galE (ACN9M2_11060).
* D-Glucose 1-phosphate <=> alpha-D-Glucose 6-phosphate (R00959, EC 5.4.2.2). Catalysed by phosphoglucomutase: pgm (ACN9M2_10310).
